phytocassanes biosynthesis, shared reactions

Organism: Panicum hallii
Source: PhalliiCyc enzyme list, placed on PMN pathways by enzyme name (computationally predicted pathway/genome database)

Steps:
1. ent-cassa-12,15-diene + a reduced [NADPH-hemoprotein reductase] + dioxygen => ent-cassa-12,15-dien-2β-ol + an oxidized [NADPH-hemoprotein reductase] + H2O (RXN-15462)
   enzyme: ent-cassadiene hydroxylase, encoded by Pahal.1G276700, Pahal.9G173200, Pahal.9G173400, Pahal.1G186100, Pahal.9G238100
2. ent-cassa-12,15-dien-2β-ol + a reduced [NADPH-hemoprotein reductase] + dioxygen => ent-cassa-12,15-dien-2β,3β-diol + an oxidized [NADPH-hemoprotein reductase] + H2O (RXN-18945)
   enzyme: ent-cassadiene hydroxylase, encoded by Pahal.1G276700, Pahal.9G173200, Pahal.9G173400, Pahal.1G186100, Pahal.9G238100
3. ent-cassa-12,15-dien-2β,3β-diol + a reduced [NADPH-hemoprotein reductase] + dioxygen => ent-3β-hydroxycassa-12,15-dien-2-one + an oxidized [NADPH-hemoprotein reductase] + 2 H2O (RXN-18946)
   no enzyme is linked to this step in the database
4. ent-cassa-12,15-dien-2β-ol + a reduced [NADPH-hemoprotein reductase] + dioxygen => ent-cassa-12,15-dien-2-one + an oxidized [NADPH-hemoprotein reductase] + 2 H2O (RXN-18941)
   enzyme: ent-cassadiene hydroxylase, encoded by Pahal.1G276700, Pahal.9G173200, Pahal.9G173400, Pahal.1G186100, Pahal.9G238100
   follows step 1
5. ent-cassa-12,15-dien-2-one + a reduced [NADPH-hemoprotein reductase] + dioxygen => ent-3β-hydroxycassa-12,15-dien-2-one + an oxidized [NADPH-hemoprotein reductase] + H2O (RXN-18942)
   enzyme: ent-cassadiene hydroxylase, encoded by Pahal.1G276700, Pahal.9G173200, Pahal.9G173400, Pahal.1G186100, Pahal.9G238100
6. ent-3β-hydroxycassa-12,15-dien-2-one + dioxygen + a reduced [NADPH-hemoprotein reductase] => ent-cassa-12,15-diene-2β,3β-diol-11-one + H2O + an oxidized [NADPH-hemoprotein reductase] (EC 1.14.14.-; RXN-15463)
   no enzyme is linked to this step in the database
   follows step 3
7. ent-cassa-12,15-diene + a reduced [NADPH-hemoprotein reductase] + dioxygen => ent-cassa-12,15-dien-3β-ol + an oxidized [NADPH-hemoprotein reductase] + H2O (EC 1.14.14.-; RXN-15444)
   no enzyme is linked to this step in the database
8. ent-cassa-12,15-dien-3β-ol + 2 dioxygen + 2 reduced [NADPH-hemoprotein reductase] => ent-3β-hydroxy-cassa-12,15-diene-11-one + 3 H2O + 2 oxidized [NADPH-hemoprotein reductase] (EC 1.14.14.-; RXN-15445)
   no enzyme is linked to this step in the database
9. ent-cassa-12,15-diene + dioxygen + a reduced [NADPH-hemoprotein reductase] => ent-11β-hydroxy-ent-cassa-12,15-diene + H2O + an oxidized [NADPH-hemoprotein reductase] (EC 1.14.14.112; RXN-12884)
   no enzyme is linked to this step in the database
10. ent-11β-hydroxy-ent-cassa-12,15-diene => ent-3β-hydroxy-cassa-12,15-diene-11-one (RXN-15432)
   no enzyme is linked to this step in the database
11. ent-3β-hydroxy-cassa-12,15-diene-11-one + a reduced [NADPH-hemoprotein reductase] + dioxygen => ent-cassa-12,15-diene-2β,3β-diol-11-one + an oxidized [NADPH-hemoprotein reductase] + H2O (EC 1.14.14.-; RXN-15433)
   no enzyme is linked to this step in the database
   follows step 8

Genes (5): Pahal.1G276700, Pahal.9G173200, Pahal.9G173400, Pahal.1G186100, Pahal.9G238100

Identifier: PWY-7484
Pathway class: Diterpenoid Biosynthesis; Terpenoid Phytoalexin Biosynthesis
Linked pathways: ent-3β-hydroxy-cassa-12,15-diene-11-one -> phytocassanes C,E; ent-cassa-12,15-diene-2β,3β-diol-11-one -> phytocassanes A,B,D; ent-cassa-12,15-diene -> diterpene phytoalexins precursors biosynthesis
Expected taxonomic range: Magnoliopsida
Expected taxonomic range: Magnoliopsida
References: PMID 16956633, 20921179, 18216259, 19662496, 17634747, 15341631, 15542489, 17141283, 17480080, 19825834, 22215681, 23795884, 21985968

Summary (from the reference record of this pathway):
Phytocassanes constitute one of the diterpenoid phytoalexin subclasses found in rice (Oryza sativa) which are induced upon infection with pathogen fungi and inhibit its spore germination. There are five phytocassanes known to date, phytocassane A, phytocassane B, phytocassane C, phytocassane D and phytocassane E which only differ in the number and position of hydroxyl and keto-groups in the A-ring. The hydroxylation of C1 present in phytocassane B, phytocassane C and phytocassane E has been shown to be a key functional moiety associated with antifungal activity. Rice, which belongs to the most important food plants in the world and provides the staple food for half of the world's population has been intensively studied to elucidate and improve the existing defense system against phytopathogen attacks diminishing the crop yield of this vital human food resource [PMID 16956633]. Like all the other subclasses of phytoalexins found in rice (see momilactone A biosynthesis, oryzalexin D and E biosynthesis, oryzalexin A, B, and C biosynthesis and oryzalide A biosynthesis) phytocassanes originate from geranylgeranyl diphosphate formed via the MEP-pathway (see superpathway of geranylgeranyl diphosphate biosynthesis II (via MEP)) [PMID 17634747]. A pair of cyclyzation and rearrangements catalyzed by copalyl/labdadienyl diphosphate synthases (CPS) [PMID 15341631, 15542489] and kaurene synthase like (KSL) proteins (see diterpene phytoalexins precursors biosynthesis) [PMID 17141283] convert geranylgeranyl diphosphate to ent-cassa-12,15-diene, the precursor for the biosynthesis of all phytocassanes. Oryza sativa has become the focal plant in the emerging theme of genetic clusters [PMID 20921179] which have been reported to be common amongst microbes [PMID 18216259] but are rather rare in plants [PMID 19662496]. The formation of the rice diterpenoid phytocassanes (this pathway) originates from the biosynthetic gene cluster on chromosome 4, with another cluster for phytoalexin and allelochemical biosynthesis existing on chromosome 2 [PMID 19662496]. The phytocassanes biosynthesis, shared reactions has only been partially elucidated and the pathway may proceed via different routes which remain to be verified. Most of the enzymes characterized in rice and involved in the biosynthesis of the various diterpenoid phytoalexins have been codon optimized, N-terminally modified for bacterial expression using and introduced to an modular metabolic engineered system in E. coli [PMID 17480080]. The cytochrome P450 dependent diterpene olefin hydroxylase encoded by KOL4 (also referred to as CYP701A8) was shown to hydroxylate the C3α-position of ent-cassa-12,15-diene to form 3α-hydroxy-ent-cassadiene [PMID 22247270, 23795884]. However, the route towards the important intermediate 3β-hydroxy-12,15-cassadiene-11-one, probably the branch point towards phytocassane C and phytocassane E, may also proceed via ent-11β-hydroxycassa-12,15-diene which is formed through the C11β-hydroxylation of ent-cassa-12,15-diene catalyzed by ent-cassadiene 11α-hydroxylase [PMID 19825834] and the multifunctional cytochrome P450 dependent monooxygenase CYP76M8 which also carries out that reaction [PMID 22215681, 23795884]. Yet another route appears possible through the enzymatic action of ent-cassadiene-C2-hydroxylase which yields 2α-hydroxy-ent-cassadiene from ent-cassa-12,15-diene in vitro, hence realizing the hydroxylation at C2 which can be found in another key intermediate of phytocassane biosynthesis, i.e. 2β,3β-dihydroxy-12,15-cassadiene-11-one [PMID 21985968] but the C2 hydroxylation may also appear at a later step in the biosynthesis [PMID 16956633]. The latter enzyme also has been demonstrated in vitro to catalyze the C2-hydroxylation of 3β-hydroxy-12,15-cassadiene-11-one forming 2β,3β-dihydroxy-12,15-cassadiene-11-one [PMID 21985968] which is considered the intermediate from which the biosynthesis towards phytocassane A, phytocassane B and phytocassane D proceeds.
